Hexose metabolism in Martelella mediterranea DSM 17316

Class: Carbohydrate metabolism. Proteins placed by automatic annotation (unreviewed entries).

Member: aldose 1-epimerase (EC 5.1.3.3). Genes: mro_1 (Mame_00556, A0A1U9YWX5), mro_2 (Mame_04105, A0A1U9Z770)
  alpha-D-glucose = beta-D-glucose [RHEA:10264]
